Organism: Paenirhizobium selenitireducens ATCC BAA-1503. Proteins placed by automatic annotation (unreviewed entries).

Sub-pathway: (S)-allantoin from urate
Step 3 of 3: 2-oxo-4-hydroxy-4-carboxy-5-ureidoimidazoline decarboxylase (EC 4.1.1.97). Genes: RHIZ70_922 (A0A376ABR9)
  5-hydroxy-2-oxo-4-ureido-2,5-dihydro-1H-imidazole-5-carboxylate + H(+) = (S)-allantoin + CO2 [RHEA:26301]

Pathway: urate degradation (purine metabolism) in Paenirhizobium selenitireducens ATCC BAA-1503.
